# Protein translocation > nucleus > nucleocytoplasmic transport > cargo receptor activities > transport karyopherin (PLANTKAP)

Organism: Sorghum bicolor
Source: MapMan bin assignment (PLAZA 5.0)

Genes assigned to this bin (1):
- LOC8086009 (uncharacterized LOC8086009)

Identifier: 23.5.1.2.16
Parent bin: Protein translocation > nucleus > nucleocytoplasmic transport > cargo receptor activities
